Organism: Davidia involucrata
Source: MapMan bin assignment (PLAZA 5.0)

Genes assigned to this bin (4):
Dinv03703, Dinv06407, Dinv36701, Dinv41658

MapMan bin: Protein modification > glycosylation > N-linked glycosylation > oligosaccharyl transferase (OST) complex > component STT3
Identifier: 18.1.1.5.7
Parent bin: Protein modification > glycosylation > N-linked glycosylation > oligosaccharyl transferase (OST) complex
